# Human papillomavirus infection - Rhinopithecus roxellana (golden snub-nosed monkey)
KEGG pathway rro05165
Organism: Rhinopithecus roxellana (golden snub-nosed monkey) (Eukaryotes > Animals > Mammals > Primates)
Derived from the reference map by orthology, which does not show that the pathway is active here.
Class: Human Diseases > Infectious disease: viral

Human papillomavirus (HPV) is a non-enveloped, double-stranded DNA virus. HPV infect mucoal and cutaneous epithelium resulting in several types of pathologies, most notably, cervical cancer. All types of HPV share a common genomic structure and encode eight proteins: E1, E2, E4, E5, E6, and E7 (early) and L1 and L2 (late). It has been demonstrated that E1 and E2 are involved in viral transcription and replication. The functions of the E4 protein is not yet fully understood. E5, E6, and E7 act as oncoproteins. E5 inhibits the V-ATPase, prolonging EGFR signaling and thereby promoting cell proliferation. The expression of E6 and E7 not only inhibits the tumor suppressors p53 and Rb, but also alters additional signalling pathways. Among these pathways, PI3K/Akt signalling cascade plays a very important role in HPV-induced carcinogenesis. The L1 and L2 proteins form icosahedral capsids for progeny virion generation.

## Interactions and regulation (reference wiring, genes placed by orthology)
* Key: -> activation, -| inhibition, => induced expression, =| repressed expression, --- binding, -+- dissociation, ..> indirect effect, -/- lost interaction, ... state change.
* WNT1 group (WNT1, WNT2, WNT2B, WNT3A, WNT3, WNT4, WNT5B, WNT5A, WNT6, WNT7B, WNT7A, WNT8B, WNT8A, WNT9A, WNT9B, WNT10A, WNT10B, WNT11, WNT16) -> FZD7 group (FZD7, FZD1, FZD2, FZD3, FZD4, FZD5, FZD8, FZD6, FZD10, FZD9)
* FZD7 group -> DVL1/DVL2/DVL3
* DVL1/DVL2/DVL3 -| GSK3B
* the complex of GSK3B + AXIN1/AXIN2 + APC/APC2 -| CTNNB1
* the complex of PARD6G/PARD6B/PARD6A + PRKCI/PRKCZ + CDC42 + PARD3 --- the complex of MAGI1 + PTEN
* UBE3A -| the complex of CRB3 + PATJ + PALS1; the complex of MAGI1 + PTEN; the complex of SCRIB + DLG1/DLG2/DLG3 + LLGL1/LLGL2
* TLR3 -> TICAM1
* TICAM1 -> TRAF3
* TRAF3 -> the complex of IKBKE + TBK1
* the complex of IKBKE + TBK1 -> IRF3
* IRF3 => IFNB1
* UBE3A -> CTNNB1
* CTNNB1 --- TERT
* TERT --- TCF7/TCF7L1/TCF7L2
* EP300/CREBBP -> TP53
* TADA3 -> TP53
* VWF group (VWF, THBS1, THBS3, THBS4, THBS2, COMP, FN1, COL1A1, COL1A2, COL2A1, COL4A1, COL4A6, COL4A3, COL4A4, COL4A2, COL4A5, COL6A3, COL6A2, COL6A1, COL6A5, COL9A3, COL9A1, COL9A2, LAMA1, LAMA2, LAMA5, LAMA4, LAMB1, LAMB2, LAMB3, LAMB4, LAMC1, LAMC2, LAMC3, CHAD, RELN, SPP1, VTN, TNC, TNN, TNR, IBSP, 104656442 [COL6A], 104675733 [COL6A], 104678039 [LAMA3_5], 104674099 [TN]) -> the complex of ITGA1 group (ITGA1, ITGA2, ITGA2B, ITGA3, ITGA4, ITGA5, ITGA6, ITGA7, ITGA8, ITGA9, ITGA10, ITGA11, ITGAV) + ITGB1 group (ITGB1, ITGB3, ITGB4, ITGB5, ITGB6, ITGB7, ITGB8) + PTK2
* TNF -> TNFRSF1A
* FASLG -> FAS
* FAS -> FADD
* FADD -> CASP8
* CASP8 -> CASP3/104666783 [CASP3]
* TRADD -> FADD
* PTK2 -> PXN
* PTEN -| Phosphatidylinositol-3,4,5-trisphosphate
* Phosphatidylinositol-3,4,5-trisphosphate -> AKT1 group (AKT1, AKT2, AKT3, 115893905 [AKT])
* AKT1 group -| the complex of TSC1 + TSC2; FOXO1
* AKT1 group -| BAD; GSK3B (phosphorylation)
* AKT1 group -> IKBKG/CHUK/IKBKB; MDM2 (phosphorylation)
* AKT1 group -> VEGFA (indirect effect)
* the complex of TSC1 + TSC2 -| RHEB
* RHEB -> MTOR
* MTOR -> RPS6KB1/RPS6KB2 (phosphorylation)
* MTOR -| EIF4EBP1 (phosphorylation)
* IKBKG/CHUK/IKBKB -> NFKB1/RELA (indirect effect)
* GSK3B -| CCND1 (phosphorylation)
* FOXO1 => CDKN1B; CDKN1A
* CDKN1A -| the complex of CDK2 + CCNE2/CCNE1
* the complex of CDK2 + CCNE2/CCNE1 -> RB1/RBL1/RBL2
* RB1/RBL1/RBL2 -+- E2F1
* E2F1 => CCNA2/CCNA1; CCNE2/CCNE1
* CDKN1B -| the complex of CDK4/CDK6 + CCND1/CCND2/CCND3; the complex of CDK2 + CCNE2/CCNE1
* the complex of CDK4/CDK6 + CCND1/CCND2/CCND3 -> RB1/RBL1/RBL2
* MDM2 -| TP53
* UBE3A -| the complex of TSC1 + TSC2 (phosphorylation)
* PPP2CA group (PPP2CA, PPP2CB, PPP2R1A, PPP2R1B, PPP2R2D, PPP2R2B, PPP2R2A, PPP2R2C, PPP2R3C, PPP2R3B, PPP2R3A, PPP2R5B, PPP2R5E, PPP2R5A, PPP2R5D, PPP2R5C, 115895932 [PPP2R3]) -| AKT1 group
* UBE3A -| TP53
* TP53 => CDKN1B; CDKN1A
* PSMC1 group (PSMC1, 104662043 [PSMC1], 104682317 [PSMC1], 104658905 [PSMC1]) -> RB1/RBL1/RBL2
* PDGFRB -> PIK3CD group (PIK3CD, PIK3CB, PIK3CA, PIK3R3, PIK3R1, PIK3R2); GRB2
* PIK3CD group -> Phosphatidylinositol-3,4,5-trisphosphate
* GRB2 -> SOS1/SOS2
* SOS1/SOS2 -> HRAS/KRAS/NRAS
* HRAS/KRAS/NRAS -> RAF1
* RAF1 -> MAP2K1/MAP2K2 (phosphorylation)
* MAP2K1/MAP2K2 -> MAPK1/MAPK3 (phosphorylation)
* EGF -> EGFR
* EGFR -> GRB2
* EGFR => PTGS2
* EGFR -> PIK3CD group (indirect effect)
* PTGS2 -> Prostaglandin E2
* ATP6V1A group (ATP6V1A, ATP6V1B1, ATP6V1B2, ATP6V1C2, ATP6V1C1, ATP6V1D, ATP6V1E2, ATP6V1E1, ATP6V1F, ATP6V1G2, ATP6V1G1, ATP6V1G3, ATP6V1H, ATP6V0A4, ATP6V0A1, TCIRG1, ATP6V0A2, ATP6V0D2, ATP6V0D1, ATP6V0E1, ATP6V0E2, ATP6V0C, ATP6V0B, ATP6AP1, 104667384 [ATPeV0C]) -| EGFR
* UBE3A -| NFX1
* NFX1 =| TERT
* the complex of HDAC1/HDAC2/104677352 [HDAC1_2] + CHD4 -| IRF1
* IRF1 => IFNB1
* Prostaglandin E2 -> PTGER4
* PTGER4 -> GNAS/104663799 [GNAS]
* GNAS/104663799 [GNAS] -> 3',5'-Cyclic AMP (indirect effect)
* 3',5'-Cyclic AMP -> PRKACG/PRKACB/104661051 [PKA]
* PRKACG/PRKACB/104661051 [PKA] -> CREB1 group (CREB1, CREB3, CREB3L4, CREB3L3, CREB3L1, CREB3L2, CREB5)
* PRKACG/PRKACB/104661051 [PKA] -| BAX (phosphorylation)
* CREB1 group => PTGER4
* IFNA8 group (IFNA8, IFNA6, IFNB1, 104670273 [IFNA], 104670276 [IFNA], 104670280 [IFNA], 104670290 [IFNA], 104670292 [IFNA], 104680728 [IFNA], 115893964 [IFNA], 115893973 [IFNA]) -> the complex of IFNAR1 + IFNAR2
* the complex of IFNAR1 + IFNAR2 -> STAT2
* the complex of IFNAR1 + IFNAR2 --- JAK1; TYK2
* STAT2 --- STAT1
* STAT1 --- STAT2
* IRF9/115897716 [IRF9] --- the complex of STAT1 + STAT2
* the complex of STAT1 + STAT2 => EIF2AK2; OASL; MX1/MX2; ISG15
* JAG1 -> NOTCH1 group (NOTCH1, NOTCH2, NOTCH3, NOTCH4)
* MFNG/RFNG/104664990 [FNG] -| NOTCH1 group
* the complex of NFX1 + PSEN1 => NOTCH1 group (indirect effect)
* the complex of NOTCH1 group + RBPJL/RBPJ + MAML3/MAML1/MAML2 => HES1 group (HES1, HES7, HES6, HES2, HES3, HES4, HES5); HEY2/HEY1/HEYL

## Genes
* WNT1 (104679729): proto-oncogene Wnt-1 [K03209]
* WNT2 (104682628): protein Wnt-2 [K00182]
* WNT2B (104658925): protein Wnt-2b [K00182]
* WNT3A (104672034): protein Wnt-3a [K00312]
* WNT3 (104682399): proto-oncogene Wnt-3 [K00312]
* WNT4 (104663222): protein Wnt-4 [K00408]
* WNT5B (104662531): protein Wnt-5b [K00444]
* WNT5A (104676516): protein Wnt-5a [K00444]
* WNT6 (104660036): protein Wnt-6 [K00445]
* WNT7B (104676099): protein Wnt-7b isoform X1 [K00572]
* WNT7A (104679020): protein Wnt-7a [K00572]
* WNT8B (104656476): protein Wnt-8b [K00714]
* WNT8A (104681717): protein Wnt-8a isoform X1 [K00714]
* WNT9A (104672033): protein Wnt-9a isoform X2 [K01064]
* WNT9B (104682400): protein Wnt-9b [K01064]
* WNT10A (104660037): protein Wnt-10a [K01357]
* WNT10B (104679730): protein Wnt-10b [K01357]
* WNT11 (104665095): protein Wnt-11 isoform X3 [K01384]
* WNT16 (104677318): LOW QUALITY PROTEIN: protein Wnt-16 [K01558]
* FZD7 (104680806): frizzled-7 [K02432]
* FZD1 (104655247): frizzled-1 [K02432]
* FZD2 (104654721): frizzled-2 [K02235]
* FZD3 (104668245): frizzled-3 [K02329]
* FZD4 (104656419): frizzled-4 isoform X2 [K02354]
* FZD5 (104680216): frizzled-5 [K02375]
* FZD8 (104682682): frizzled-8 [K02375]
* FZD6 (104655138): frizzled-6 isoform X1 [K02376]
* FZD10 (104655547): frizzled-10 [K02842]
* FZD9 (104681229): frizzled-9 [K02842]
* DVL1 (104679742): segment polarity protein dishevelled homolog DVL-1 isoform X1 [K02353]
* DVL2 (104673334): segment polarity protein dishevelled homolog DVL-2 isoform X1 [K02353]
* DVL3 (104664635): segment polarity protein dishevelled homolog DVL-3 isoform X1 [K02353]
* GSK3B (104680990): glycogen synthase kinase-3 beta isoform X1 [K03083; EC 2.7.11.26]
* AXIN1 (104676962): axin-1 isoform X1 [K02157]
* AXIN2 (104675432): LOW QUALITY PROTEIN: axin-2 [K04385]
* APC (104669245): adenomatous polyposis coli protein isoform X1 [K02085]
* APC2 (104671452): adenomatous polyposis coli protein 2 isoform X1 [K02085]
* CTNNB1 (104670934): catenin beta-1 [K02105]
* CSNK1A1L (104677933): casein kinase I [K08957; EC 2.7.11.1]
* CSNK1A1 (104680771): casein kinase I isoform X1 [K08957; EC 2.7.11.1]
* TERT (104668701): telomerase reverse transcriptase [K11126; EC 2.7.7.49]
* TCF7 (104659811): transcription factor 7 isoform X9 [K02620]
* TCF7L1 (104659731): transcription factor 7-like 1 isoform X2 [K04490]
* TCF7L2 (104664436): transcription factor 7-like 2 isoform X1 [K04491]
* UBE3A (104656439): ubiquitin-protein ligase E3A isoform X1 [K10587; EC 2.3.2.26]
* TLR3 (104673812): toll-like receptor 3 isoform X2 [K05401]
* TICAM1 (104665406): TIR domain-containing adapter molecule 1 [K05842]
* TRAF3 (104654431): TNF receptor-associated factor 3 isoform X1 [K03174]
* IKBKE (104661734): inhibitor of nuclear factor kappa-B kinase subunit epsilon [K07211; EC 2.7.11.10]
* TBK1 (104680828): serine/threonine-protein kinase TBK1 isoform X1 [K05410; EC 2.7.11.10]
* IRF3 (104667206): interferon regulatory factor 3 isoform X2 [K05411]
* IFNB1 (104670295): interferon beta [K05415]
* EP300 (104673260): histone acetyltransferase p300 [K04498; EC 2.3.1.48]
* CREBBP (104672289): CREB-binding protein isoform X1 [K04498; EC 2.3.1.48]
* TADA3 (104667158): transcriptional adapter 3 [K11315]
* TP53 (104661662): cellular tumor antigen p53 [K04451]
* MAGI1 (104660500): membrane-associated guanylate kinase, WW and PDZ domain-containing protein 1 isoform X1 [K05631]
* PTEN (104675158): phosphatidylinositol 3,4,5-trisphosphate 3-phosphatase and dual-specificity protein phosphatase PTEN isoform X1 [K01110; EC 3.1.3.16, 3.1.3.48, 3.1.3.67]
* PARD3 (104661201): partitioning defective 3 homolog isoform X1 [K04237]
* PARD6G (104661406): partitioning defective 6 homolog gamma [K06093]
* PARD6B (104662378): partitioning defective 6 homolog beta [K06093]
* PARD6A (104655625): partitioning defective 6 homolog alpha isoform X1 [K06093]
* PRKCI (104671216): protein kinase C iota type [K06069; EC 2.7.11.13]
* PRKCZ (104653559): protein kinase C zeta type isoform X1 [K18952; EC 2.7.11.13]
* CDC42 (104663221): cell division control protein 42 homolog [K04393]
* SCRIB (104671698): protein scribble homolog isoform X7 [K16175]
* DLG1 (104676365): disks large homolog 1 isoform X1 [K12076]
* DLG2 (104662560): disks large homolog 2 isoform X1 [K12075]
* DLG3 (104678790): disks large homolog 3 isoform X6 [K21098]
* LLGL1 (104665882): lethal(2) giant larvae protein homolog 1 isoform X1 [K06094]
* LLGL2 (104681307): lethal(2) giant larvae protein homolog 2 isoform X7 [K06094]
* CRB3 (104665367): protein crumbs homolog 3 [K06090]
* PATJ (104668052): inaD-like protein isoform X2 [K06092]
* PALS1 (104665049): MAGUK p55 subfamily member 5 isoform X1 [K06091]
* VWF (104680130): LOW QUALITY PROTEIN: von Willebrand factor [K03900]
* THBS1 (104659681): thrombospondin-1 [K16857]
* THBS3 (104659600): thrombospondin-3 isoform X1 [K04659]
* THBS4 (104680172): thrombospondin-4 [K04659]
* THBS2 (104681915): thrombospondin-2 [K04659]
* COMP (104680632): cartilage oligomeric matrix protein [K04659]
* FN1 (104669238): fibronectin isoform X1 [K05717]
* COL1A1 (104680270): collagen alpha-1(I) chain isoform X1 [K06236]
* COL1A2 (104682783): collagen alpha-2(I) chain [K06236]
* COL2A1 (104654840): collagen alpha-1(II) chain isoform X1 [K19719]
* COL4A1 (104679242): collagen alpha-1(IV) chain [K06237]
* COL4A6 (104658850): collagen alpha-6(IV) chain isoform X1 [K06237]
* COL4A3 (104671965): collagen alpha-3(IV) chain [K06237]
* COL4A4 (104671966): collagen alpha-4(IV) chain [K06237]
* COL4A2 (104679243): collagen alpha-2(IV) chain [K06237]
* COL4A5 (104665145): collagen alpha-5(IV) chain isoform X1 [K06237]
* COL6A3 (104658033): collagen alpha-3(VI) chain isoform X4 [K06238]
* 104656442: collagen alpha-4(VI) chain-like isoform X1 [K06238]
* COL6A2 (104667602): collagen alpha-2(VI) chain isoform X1 [K06238]
* 104675733: collagen alpha-6(VI) chain [K06238]
* COL6A1 (104667603): collagen alpha-1(VI) chain isoform X1 [K06238]
* COL6A5 (104667404): LOW QUALITY PROTEIN: collagen alpha-5(VI) chain [K06238]
* COL9A3 (104663835): collagen alpha-3(IX) chain [K08131]
* COL9A1 (104668793): collagen alpha-1(IX) chain [K08131]
* COL9A2 (104654892): collagen alpha-2(IX) chain isoform X1 [K08131]
* LAMA1 (104670221): LOW QUALITY PROTEIN: laminin subunit alpha-1 [K05637]
* LAMA2 (104655298): laminin subunit alpha-2 isoform X1 [K05637]
* 104678039: laminin, alpha 3/5 [K06240]
* LAMA5 (104663822): LOW QUALITY PROTEIN: laminin subunit alpha-5 [K06240]
* LAMA4 (104659760): laminin subunit alpha-4 isoform X1 [K06241]
* LAMB1 (104677415): laminin subunit beta-1 isoform X1 [K05636]
* LAMB2 (104667469): laminin subunit beta-2 [K06243]
* LAMB3 (104664167): laminin subunit beta-3 [K06244]
* LAMB4 (104672365): laminin subunit beta-4 isoform X1 [K06245]
* LAMC1 (104666795): laminin subunit gamma-1 [K05635]
* LAMC2 (104666798): laminin subunit gamma-2 [K06246]
* LAMC3 (104660568): laminin subunit gamma-3 [K06247]
* CHAD (104680276): chondroadherin [K06248]
* RELN (104673554): reelin [K06249; EC 3.4.21.-]
* SPP1 (104664613): osteopontin [K06250]
* VTN (104669368): vitronectin [K06251]
* TNC (104679259): tenascin isoform X1 [K06252]
* 104674099: tenascin [K06252]
* TNN (104665530): tenascin-N isoform X1 [K06252]
* TNR (104665533): tenascin-R isoform X1 [K06252]
* IBSP (104665913): bone sialoprotein 2 [K06253]
* ITGA1 (104680210): integrin alpha-1 isoform X1 [K06480]
* ITGA2 (104672477): integrin alpha-2 [K06481]
* ITGA2B (104654717): integrin alpha-IIb [K06476]
* ITGA3 (104680261): integrin alpha-3 [K06482]
* ITGA4 (104666588): integrin alpha-4 [K06483]
* ITGA5 (104670562): integrin alpha-5 [K06484]
* ITGA6 (104673514): integrin alpha-6 isoform X1 [K06485]
* ITGA7 (104673715): integrin alpha-7 isoform X1 [K06583]
* ITGA8 (104664159): integrin alpha-8 isoform X1 [K06584]
* ITGA9 (104672775): integrin alpha-9 [K06585]
* ITGA10 (104671046): integrin alpha-10 isoform X1 [K06586]
* ITGA11 (104662593): integrin alpha-11 [K06587]
* ITGAV (104667754): integrin alpha-V isoform X2 [K06487]
* ITGB1 (104663301): integrin beta-1 isoform X1 [K05719]
* ITGB3 (104662513): integrin beta-3 isoform X1 [K06493]
* ITGB4 (104681299): integrin beta-4 isoform X4 [K06525]
* ITGB5 (104655400): integrin beta-5 [K06588]
* ITGB6 (104674711): integrin beta-6 isoform X1 [K06589]
* ITGB7 (104670606): integrin beta-7 isoform X1 [K06590]
* ITGB8 (104658643): integrin beta-8 [K06591]
* PTK2 (104679749): focal adhesion kinase 1 isoform X1 [K05725; EC 2.7.10.2]
* PXN (104666247): paxillin isoform X1 [K05760]
* TNF (104661913): tumor necrosis factor isoform X1 [K03156]
* TNFRSF1A (104680127): tumor necrosis factor receptor superfamily member 1A [K03158]
* TRADD (104655653): tumor necrosis factor receptor type 1-associated DEATH domain protein isoform X2 [K03171]
* FASLG (104669600): tumor necrosis factor ligand superfamily member 6 [K04389]
* FAS (104675147): tumor necrosis factor receptor superfamily member 6 isoform X1 [K04390]
* FADD (104677132): FAS-associated death domain protein [K02373]
* CASP8 (104671864): caspase-8 isoform X1 [K04398; EC 3.4.22.61]
* 104666783: caspase-3-like [K02187; EC 3.4.22.56]
* CASP3 (104673791): caspase-3 [K02187; EC 3.4.22.56]
* NHERF1 (104681336): Na(+)/H(+) exchange regulatory cofactor NHE-RF1 [K13365]
* PPP2CA (104659809): serine/threonine-protein phosphatase 2A catalytic subunit alpha isoform [K04382; EC 3.1.3.16]
* PPP2CB (104668221): serine/threonine-protein phosphatase 2A catalytic subunit beta isoform [K04382; EC 3.1.3.16]
* PPP2R1A (104672685): serine/threonine-protein phosphatase 2A 65 kDa regulatory subunit A alpha isoform [K03456]
* PPP2R1B (104677337): serine/threonine-protein phosphatase 2A 65 kDa regulatory subunit A beta isoform isoform X1 [K03456]
* PPP2R2D (104659744): serine/threonine-protein phosphatase 2A 55 kDa regulatory subunit B delta isoform isoform X5 [K04354]
* PPP2R2B (104678160): serine/threonine-protein phosphatase 2A 55 kDa regulatory subunit B beta isoform isoform X1 [K04354]
* PPP2R2A (104673955): serine/threonine-protein phosphatase 2A 55 kDa regulatory subunit B alpha isoform isoform X1 [K04354]
* PPP2R2C (104667559): protein phosphatase 2, regulatory subunit B, gamma [K04354]
* PPP2R3C (104679853): serine/threonine-protein phosphatase 2A regulatory subunit B'' subunit gamma isoform X1 [K11583]
* PPP2R3B (104663356): serine/threonine-protein phosphatase 2A regulatory subunit B'' subunit beta isoform X1 [K11583]
* PPP2R3A (104663566): serine/threonine-protein phosphatase 2A regulatory subunit B'' subunit alpha isoform X1 [K11583]
* 115895932: serine\/threonine-protein phosphatase 2A regulatory subunit B'' subunit beta-like [K11583]
* PPP2R5B (104662840): serine/threonine-protein phosphatase 2A 56 kDa regulatory subunit beta isoform [K11584]
* PPP2R5E (104673923): serine/threonine-protein phosphatase 2A 56 kDa regulatory subunit epsilon isoform isoform X1 [K11584]
* PPP2R5A (104669493): serine/threonine-protein phosphatase 2A 56 kDa regulatory subunit alpha isoform [K11584]
* PPP2R5D (104667330): serine/threonine-protein phosphatase 2A 56 kDa regulatory subunit delta isoform [K11584]
* PPP2R5C (104654440): serine/threonine-protein phosphatase 2A 56 kDa regulatory subunit gamma isoform isoform X1 [K11584]
* TSC1 (104669743): hamartin isoform X2 [K07206]
* TSC2 (104681538): tuberin isoform X1 [K07207]
* RHEB (104678707): GTP-binding protein Rheb [K07208]
* MTOR (104654362): serine/threonine-protein kinase mTOR isoform X1 [K07203; EC 2.7.11.1]
* EIF4EBP1 (104679650): eukaryotic translation initiation factor 4E-binding protein 1 [K07205]
* RPS6KB1 (104662932): ribosomal protein S6 kinase beta-1 isoform X1 [K04688; EC 2.7.11.1]
* RPS6KB2 (104664740): ribosomal protein S6 kinase beta-2 isoform X1 [K04688; EC 2.7.11.1]
* BAK1 (104658958): bcl-2 homologous antagonist/killer [K14021]
* BAD (104673141): bcl2-associated agonist of cell death [K02158]
* PDGFRB (104670408): platelet-derived growth factor receptor beta [K05089; EC 2.7.10.1]
* PIK3CD (104663050): phosphatidylinositol 4,5-bisphosphate 3-kinase catalytic subunit delta isoform isoform X1 [K00922; EC 2.7.1.153]
* PIK3CB (104665061): phosphatidylinositol 4,5-bisphosphate 3-kinase catalytic subunit beta isoform isoform X1 [K00922; EC 2.7.1.153]
* PIK3CA (104670605): phosphatidylinositol 4,5-bisphosphate 3-kinase catalytic subunit alpha isoform [K00922; EC 2.7.1.153]
* PIK3R3 (104662124): phosphatidylinositol 3-kinase regulatory subunit gamma [K02649]
* PIK3R1 (104675620): phosphatidylinositol 3-kinase regulatory subunit alpha isoform X1 [K02649]
* PIK3R2 (104680672): phosphatidylinositol 3-kinase regulatory subunit beta [K02649]
* AKT1 (104673041): RAC-alpha serine/threonine-protein kinase [K04456; EC 2.7.11.1]
* AKT2 (104676121): RAC-beta serine/threonine-protein kinase isoform X1 [K04456; EC 2.7.11.1]
* AKT3 (104654186): RAC-gamma serine/threonine-protein kinase isoform X1 [K04456; EC 2.7.11.1]
* 115893905: RAC-gamma serine/threonine-protein kinase isoform X1 [K04456; EC 2.7.11.1]
* FOXO1 (104671116): forkhead box protein O1 isoform X2 [K07201]
* CDKN1B (104668343): cyclin-dependent kinase inhibitor 1B isoform X1 [K06624]
* CDKN1A (104682880): cyclin-dependent kinase inhibitor 1 [K06625]
* CCND1 (104677168): G1/S-specific cyclin-D1 [K04503]
* CCND2 (104658979): G1/S-specific cyclin-D2 [K10151]
* CCND3 (104667309): G1/S-specific cyclin-D3 isoform X1 [K10152]
* CDK4 (104682344): cyclin-dependent kinase 4 [K02089; EC 2.7.11.22]
* CDK6 (104682750): cyclin-dependent kinase 6 [K02091; EC 2.7.11.22]
* CCNE2 (104660331): G1/S-specific cyclin-E2 isoform X2 [K06626]
* CCNE1 (104656155): G1/S-specific cyclin-E1 isoform X1 [K06626]
* CDK2 (104673700): cyclin-dependent kinase 2 [K02206; EC 2.7.11.22]
* RB1 (104662760): retinoblastoma-associated protein [K06618]
* RBL1 (104655806): retinoblastoma-like protein 1 isoform X1 [K04681]
* RBL2 (104658250): retinoblastoma-like protein 2 [K16332]
* 104662043: 26S proteasome regulatory subunit 4 [K03062]
* PSMC1 (104670546): 26S proteasome regulatory subunit 4 [K03062]
* 104682317: 26S proteasome regulatory subunit 4 [K03062]
* 104658905: LOW QUALITY PROTEIN: 26S proteasome regulatory subunit 4 [K03062]
* E2F1 (104660298): transcription factor E2F1 [K17454]
* CCNA2 (104661791): cyclin-A2 [K06627]
* CCNA1 (104677942): cyclin-A1 isoform X1 [K06627]
* ATM (104660482): serine-protein kinase ATM isoform X1 [K04728; EC 2.7.11.1]
* ATR (104682194): serine/threonine-protein kinase ATR isoform X1 [K06640; EC 2.7.11.1]
* VEGFA (104667362): vascular endothelial growth factor A isoform X1 [K05448]
* CHUK (104656469): inhibitor of nuclear factor kappa-B kinase subunit alpha isoform X1 [K04467; EC 2.7.11.10]
* IKBKB (104666046): inhibitor of nuclear factor kappa-B kinase subunit beta isoform X2 [K07209; EC 2.7.11.10]
* IKBKG (104667046): NF-kappa-B essential modulator isoform X1 [K07210]
* NFKB1 (104662315): nuclear factor NF-kappa-B p105 subunit isoform X1 [K02580]
* RELA (104664815): transcription factor p65 [K04735]
* MDM2 (104658667): E3 ubiquitin-protein ligase Mdm2 isoform X1 [K06643; EC 2.3.2.27]
* NFX1 (104679986): transcriptional repressor NF-X1 isoform X3 [K12236]
* HDAC1 (104654770): histone deacetylase 1 [K06067; EC 3.5.1.98]
* 104677352: histone deacetylase 1-like [K06067; EC 3.5.1.98]
* HDAC2 (104657112): histone deacetylase 2 isoform X1 [K06067; EC 3.5.1.98]
* CHD4 (104680111): chromodomain-helicase-DNA-binding protein 4 isoform X1 [K11643; EC 5.6.2.-]
* IRF1 (104659840): interferon regulatory factor 1 [K09444]
* TBP (104674401): TATA-box-binding protein [K03120]
* TBPL2 (104669139): TATA box-binding protein-like protein 2 [K03120]
* TBPL1 (104678239): TATA box-binding protein-like protein 1 [K03120]
* 104670209: patr class I histocompatibility antigen, B-2 alpha chain isoform X1 [K06751]
* 104668193: LOW QUALITY PROTEIN: HLA class I histocompatibility antigen, B-42 alpha chain-like [K06751]
* 104674706: LOW QUALITY PROTEIN: class I histocompatibility antigen, Gogo-B*0101 alpha chain-like [K06751]
* 104661905: saoe class I histocompatibility antigen, A alpha chain-like [K06751]
* 115897009: HLA class I histocompatibility antigen, B-15 alpha chain-like [K06751]
* 104676771: mamu class I histocompatibility antigen, alpha chain F [K06751]
* 104678084: HLA class I histocompatibility antigen, B-38 alpha chain-like [K06751]
* 104668434: HLA class I histocompatibility antigen, A-30 alpha chain isoform X1 [K06751]
* 104677089: class I histocompatibility antigen, Gogo-B*0102 alpha chain-like isoform X1 [K06751]
* 104673193: LOW QUALITY PROTEIN: HLA class I histocompatibility antigen, B-14 alpha chain [K06751]
* 104676774: class I histocompatibility antigen, Gogo-B*0101 alpha chain-like [K06751]
* 104666183: popy class I histocompatibility antigen, alpha chain E isoform X1 [K06751]
* 104678248: LOW QUALITY PROTEIN: HLA class I histocompatibility antigen, B-67 alpha chain [K06751]
* BCAP31 (104661180): B-cell receptor-associated protein 31 [K14009]
* ATP6V1A (104660614): V-type proton ATPase catalytic subunit A [K02145; EC 7.1.2.2]
* ATP6V1B1 (104661334): V-type proton ATPase subunit B, kidney isoform isoform X1 [K02147]
* ATP6V1B2 (104672558): V-type proton ATPase subunit B, brain isoform [K02147]
* ATP6V1C2 (104675197): V-type proton ATPase subunit C 2 isoform X1 [K02148]
* ATP6V1C1 (104655141): V-type proton ATPase subunit C 1 [K02148]
* ATP6V1D (104665038): V-type proton ATPase subunit D [K02149]
* ATP6V1E2 (104663179): V-type proton ATPase subunit E 2 [K02150]
* ATP6V1E1 (104676301): V-type proton ATPase subunit E 1 [K02150]
* ATP6V1F (104674437): V-type proton ATPase subunit F [K02151]
* ATP6V1G2 (104661911): V-type proton ATPase subunit G 2 [K02152]
* ATP6V1G1 (104667885): V-type proton ATPase subunit G 1 [K02152]
* ATP6V1G3 (104658268): V-type proton ATPase subunit G 3 isoform X2 [K02152]
* ATP6V1H (104681661): V-type proton ATPase subunit H isoform X1 [K02144]
* ATP6V0A4 (104656614): V-type proton ATPase 116 kDa subunit a isoform X1 [K02154]
* ATP6V0A1 (104680265): V-type proton ATPase 116 kDa subunit a isoform X1 [K02154]
* TCIRG1 (104664717): V-type proton ATPase 116 kDa subunit a isoform X2 [K02154]
* ATP6V0A2 (104666329): V-type proton ATPase 116 kDa subunit a isoform X1 [K02154]
* ATP6V0D2 (104671774): V-type proton ATPase subunit d 2 isoform X1 [K02146]
* ATP6V0D1 (104655633): V-type proton ATPase subunit d 1 [K02146]
* ATP6V0E1 (104670135): V-type proton ATPase subunit e 1 [K02153]
* ATP6V0E2 (104675263): V-type proton ATPase subunit e 2 [K02153]
* 104667384: V-type H+-transporting ATPase 16kDa proteolipid subunit [K02155]
* ATP6V0C (104681554): V-type proton ATPase 16 kDa proteolipid subunit [K02155]
* ATP6V0B (104669044): V-type proton ATPase 21 kDa proteolipid subunit isoform X1 [K03661]
* ATP6AP1 (104667038): V-type proton ATPase subunit S1 [K03662]
* EGF (104682421): pro-epidermal growth factor isoform X1 [K04357]
* EGFR (104675886): LOW QUALITY PROTEIN: epidermal growth factor receptor [K04361; EC 2.7.10.1]
* GRB2 (104681311): growth factor receptor-bound protein 2 [K04364]
* SOS1 (104663024): son of sevenless homolog 1 isoform X1 [K03099]
* SOS2 (104682751): son of sevenless homolog 2 isoform X1 [K03099]
* HRAS (104654600): GTPase HRas isoform X1 [K02833]
* KRAS (104670041): GTPase KRas isoform X1 [K07827]
* NRAS (104669078): GTPase NRas [K07828]
* RAF1 (104673299): RAF proto-oncogene serine/threonine-protein kinase isoform X2 [K04366; EC 2.7.11.1]
* MAP2K1 (104662575): dual specificity mitogen-activated protein kinase kinase 1 [K04368; EC 2.7.12.2]
* MAP2K2 (104665487): dual specificity mitogen-activated protein kinase kinase 2 [K04369; EC 2.7.12.2]
* MAPK1 (104676897): mitogen-activated protein kinase 1 [K04371; EC 2.7.11.24]
* MAPK3 (104681150): LOW QUALITY PROTEIN: mitogen-activated protein kinase 3 [K04371; EC 2.7.11.24]
* PTGS2 (104664377): prostaglandin G/H synthase 2 [K11987; EC 1.14.99.1]
* PTGER4 (104676931): prostaglandin E2 receptor EP4 subtype isoform X1 [K04261]
* GNAS (104663797): guanine nucleotide-binding protein G(s) subunit alpha isoforms XLas isoform X1 [K04632]
* 104663799: neuroendocrine secretory protein 55 [K04632]
* PRKACG (104662061): cAMP-dependent protein kinase catalytic subunit gamma isoform X1 [K04345; EC 2.7.11.11]
* PRKACB (104677489): cAMP-dependent protein kinase catalytic subunit beta isoform X1 [K04345; EC 2.7.11.11]
* 104661051: LOW QUALITY PROTEIN: cAMP-dependent protein kinase catalytic subunit alpha [K04345; EC 2.7.11.11]
* BAX (104666540): apoptosis regulator BAX isoform X1 [K02159]
* CREB1 (104680220): cyclic AMP-responsive element-binding protein 1 isoform X1 [K05870]
* CREB3 (104672444): cyclic AMP-responsive element-binding protein 3 [K09048]
* CREB3L4 (104663511): cyclic AMP-responsive element-binding protein 3-like protein 4 [K09048]
* CREB3L3 (104665486): cyclic AMP-responsive element-binding protein 3-like protein 3 isoform X1 [K09048]
* CREB3L1 (104668385): cyclic AMP-responsive element-binding protein 3-like protein 1 [K09048]
* CREB3L2 (104656623): cyclic AMP-responsive element-binding protein 3-like protein 2 [K09048]
* CREB5 (104681895): cyclic AMP-responsive element-binding protein 5 isoform X1 [K09047]
* UBR4 (104679837): E3 ubiquitin-protein ligase UBR4 isoform X5 [K10691; EC 2.3.2.27]
* TUBG1 (104680173): tubulin gamma-1 chain [K10389]
* TUBG2 (104680166): tubulin gamma-2 chain [K10389]
* PKM (104663550): pyruvate kinase PKM isoform X1 [K00873; EC 2.7.1.40]
* 104670273: interferon alpha [K05414]
* IFNA8 (104670275): interferon alpha-8 [K05414]
* 104670276: interferon alpha [K05414]
* IFNA6 (104670278): interferon alpha-6 [K05414]
* 104670280: interferon alpha [K05414]
* 104670290: interferon alpha [K05414]
* 104670292: interferon alpha [K05414]
* 104680728: interferon alpha [K05414]
* 115893964: interferon alpha [K05414]
* 115893973: interferon alpha [K05414]
* IFNAR1 (104658750): interferon alpha/beta receptor 1 isoform X1 [K05130]
* IFNAR2 (104658748): interferon alpha/beta receptor 2 isoform X1 [K05131]
* JAK1 (104668074): tyrosine-protein kinase JAK1 isoform X1 [K11217; EC 2.7.10.2]
* TYK2 (104670479): non-receptor tyrosine-protein kinase TYK2 isoform X1 [K11219; EC 2.7.10.2]
* STAT1 (104675282): signal transducer and activator of transcription 1-alpha/beta [K11220]
* STAT2 (104673676): signal transducer and activator of transcription 2 [K11221]
* IRF9 (104662694): interferon regulatory factor 9 [K04693]
* 115897716: interferon regulatory factor 9 [K04693]
* EIF2AK2 (104669977): interferon-induced, double-stranded RNA-activated protein kinase isoform X1 [K16195; EC 2.7.11.1]
* OASL (104666268): 2'-5'-oligoadenylate synthase-like protein [K14608]
* MX1 (104655127): interferon-induced GTP-binding protein Mx1 [K14754]
* MX2 (104655128): interferon-induced GTP-binding protein Mx2 [K14754]
* ISG15 (104673206): LOW QUALITY PROTEIN: ubiquitin-like protein ISG15 [K12159]
* JAG1 (104655766): protein jagged-1 [K06052]
* NOTCH1 (104669778): neurogenic locus notch homolog protein 1 [K02599]
* NOTCH2 (104660335): neurogenic locus notch homolog protein 2 isoform X1 [K20994]
* NOTCH3 (104661025): neurogenic locus notch homolog protein 3 isoform X2 [K20995]
* NOTCH4 (104673909): neurogenic locus notch homolog protein 4 isoform X1 [K20996]
* PSEN1 (104656202): presenilin-1 isoform X1 [K04505; EC 3.4.23.-]
* 104664990: beta-1,3-N-acetylglucosaminyltransferase lunatic fringe [K05948; EC 2.4.1.222]
* MFNG (104682508): beta-1,3-N-acetylglucosaminyltransferase manic fringe [K05948; EC 2.4.1.222]
* RFNG (104654981): beta-1,3-N-acetylglucosaminyltransferase radical fringe [K05948; EC 2.4.1.222]
* MAML3 (104654335): mastermind-like protein 3 [K06061]
* MAML1 (104676227): LOW QUALITY PROTEIN: mastermind-like protein 1 [K06061]
* MAML2 (104671804): mastermind-like protein 2 isoform X1 [K06061]
* RBPJL (104678850): recombining binding protein suppressor of hairless-like protein isoform X1 [K06053]
* RBPJ (104666019): recombining binding protein suppressor of hairless isoform X1 [K06053]
* HES1 (104669884): transcription factor HES-1 [K06054]
* HES7 (104661705): transcription factor HES-7 [K09087]
* HES6 (104658048): transcription cofactor HES-6 isoform X1 [K09087]
* HES2 (104657574): transcription factor HES-2 [K09087]
* HES3 (104657577): transcription factor HES-3 [K09088]
* HES4 (104679037): transcription factor HES-4 isoform X1 [K09089]
* HES5 (104677090): transcription factor HES-5 [K06055]
* HEY2 (104660010): hairy/enhancer-of-split related with YRPW motif protein 2 [K09091]
* HEY1 (104674230): hairy/enhancer-of-split related with YRPW motif protein 1 isoform X1 [K09091]
* HEYL (104654874): hairy/enhancer-of-split related with YRPW motif-like protein isoform X1 [K09091]

## Compounds on the reference map, across all species
3',5'-Cyclic AMP; Prostaglandin E2; Phosphatidylinositol-3,4,5-trisphosphate

## Related pathways
* NF-kappa B signaling pathway; Cell cycle; p53 signaling pathway; mTOR signaling pathway; PI3K-Akt signaling pathway; Apoptosis; Wnt signaling pathway; Notch signaling pathway; Focal adhesion; Adherens junction; Tight junction; Antigen processing and presentation; Toll-like receptor signaling pathway; JAK-STAT signaling pathway
